A KEGG organism pathway
Organism: Pontivivens nitratireducens (Prokaryotes > Bacteria > Alphaproteobacteria > Pontivivens)
Derived from the reference map by orthology, which does not show that the pathway is active here.

[Reaction sequence 1]
1. L-Glutamate => gamma-L-Glutamyl-L-cysteine. ATP + L-Glutamate + L-Cysteine <=> ADP + Orthophosphate + gamma-L-Glutamyl-L-cysteine (R00894, EC 6.3.2.2). Catalysed by glutamate---cysteine ligase: G8E03_14840.
2. gamma-L-Glutamyl-L-cysteine => Glutathione. ATP + gamma-L-Glutamyl-L-cysteine + Glycine <=> ADP + Orthophosphate + Glutathione (R00497, EC 6.3.2.3). Catalysed by glutathione synthase: gshB (G8E03_00905).

[Further reactions]
- 5-Oxoproline => L-Glutamate. ATP + 5-Oxoproline + 2 H2O <=> ADP + Orthophosphate + L-Glutamate (R00251, EC 3.5.2.9). Catalysed by 5-oxoprolinase (ATP-hydrolysing): G8E03_06005.
- NADPH + Glutathione disulfide => NADP+ + Glutathione. 2 Glutathione + NADP+ <=> Glutathione disulfide + NADPH + H+ (R00115, EC 1.8.1.7). Catalysed by glutathione reductase (NADPH): gor (G8E03_13830), G8E03_16785.
- Glutathione => Cys-Gly + L-Glutamate. Glutathione + H2O <=> Cys-Gly + L-Glutamate (R00494, EC 3.4.19.13). Catalysed by gamma-glutamyltranspeptidase / glutathione hydrolase: G8E03_03295, ggt (G8E03_03500), G8E03_13650.
- Cys-Gly => Glycine + L-Cysteine. Cys-Gly + H2O <=> L-Cysteine + Glycine (R00899, EC 3.4.11.1, 3.4.11.2). Catalysed by leucyl aminopeptidase: G8E03_01330, G8E03_10585; aminopeptidase N: pepN (G8E03_08975).
- Glutathione + L-Amino acid => (5-L-Glutamyl)-L-amino acid + Cys-Gly. Glutathione + L-Amino acid <=> Cys-Gly + (5-L-Glutamyl)-L-amino acid (R01262, EC 2.3.2.2). Catalysed by gamma-glutamyltranspeptidase / glutathione hydrolase: G8E03_03295, ggt, G8E03_13650.
- RX + Glutathione => R-S-Glutathione. RX + Glutathione <=> Halide + R-S-Glutathione (R03522, EC 2.5.1.18). Catalysed by glutathione S-transferase: G8E03_00965, G8E03_02120, G8E03_03920, G8E03_09310, G8E03_14305, G8E03_17005.
- R-S-Glutathione => R-S-Cysteinylglycine + L-Glutamate. R-S-Glutathione + H2O <=> R-S-Cysteinylglycine + L-Glutamate (R03916, EC 2.3.2.2). Catalysed by gamma-glutamyltranspeptidase / glutathione hydrolase: G8E03_03295, ggt, G8E03_13650.
- R-S-Cysteinylglycine => S-Substituted L-cysteine + Glycine. R-S-Cysteinylglycine + H2O <=> S-Substituted L-cysteine + Glycine (R04951, EC 3.4.11.1, 3.4.11.2). Catalysed by leucyl aminopeptidase: G8E03_01330, G8E03_10585; aminopeptidase N: pepN.
- Glutathione <=> Cys-Gly + 5-Oxoproline (R11861, EC 4.3.2.7). Catalysed by glutathione-specific gamma-glutamylcyclotransferase: G8E03_00930.
- Glutathione => Glutathione disulfide. 2 Glutathione + ROOH <=> Glutathione disulfide + H2O + ROH (R12578, EC 1.11.1.27). Catalysed by glutaredoxin/glutathione-dependent peroxiredoxin: G8E03_00425.
- NADP+ => NADPH. Isocitrate + NADP+ <=> 2-Oxoglutarate + CO2 + NADPH + H+ (R00267, EC 1.1.1.42). Catalysed by isocitrate dehydrogenase: G8E03_10070, G8E03_17070.
- NADP+ => NADPH. beta-D-Glucose 6-phosphate + NADP+ <=> D-Glucono-1,5-lactone 6-phosphate + NADPH + H+ (R02736, EC 1.1.1.363, 1.1.1.49). Catalysed by glucose-6-phosphate 1-dehydrogenase: zwf (G8E03_00030).
- L-Ornithine => Putrescine. L-Ornithine <=> Putrescine + CO2 (R00670, EC 4.1.1.17). Catalysed by ornithine decarboxylase: G8E03_14585.

Name of this pathway: Glutathione metabolism - Pontivivens nitratireducens
KEGG pathway mon00480
Class: Metabolism > Metabolism of other amino acids

[Modules complete in this genome]
- Glutathione biosynthesis, glutamate => glutathione (M00118)
